Organism: Mycobacterium ulcerans Agy99, genome GCF_000013925.1 (Actinomycetota); 9 of 12 orthologous groups of one pathway present.

- ModA, ABC-type molybdate transport system, periplasmic component (COG0725): MUL_RS15755 (WP_011740886.1, 237 aa)
- ModB, ABC-type molybdate transport system, permease component (COG4149): MUL_RS15750 (WP_011740885.1, 264 aa)
- MoaA, GTP 3',8-cyclase MoaA (COG2896; EC 4.1.99.22): MUL_RS01820 (WP_011738641.1, 360 aa)
- MoaC, Molybdenum cofactor biosynthesis enzyme MoaC (COG0315; EC 4.6.1.17): MUL_RS01845 (WP_011738646.1, 181 aa)
- MoaD, Molybdopterin synthase sulfur carrier subunit MoaD (COG1977; EC 2.8.1.12): MUL_RS20415 (WP_011741601.1, 90 aa)
- MobA, Molybdopterin-guanine dinucleotide biosynthesis protein A (COG0746; EC 2.7.7.77): MUL_RS19390 (WP_011741451.1, 201 aa)
- ThiF, Molybdopterin biosynthesis adenylyltransferase (COG0476; EC 2.7.7.80): MUL_RS13300 (WP_011740485.1, 393 aa)
- MoeA, Molybdopterin Mo-transferase (COG0303; EC 2.10.1.1): MUL_RS07495 (WP_011739554.1, 405 aa), MUL_RS24280 (WP_011742219.1, 429 aa)
- MoaB, Molybdopterin adenylyltransferase MoaB/MogA (COG0521; EC 2.7.7.75): MUL_RS01840 (WP_011738645.1, 161 aa), MUL_RS24310 (WP_011742225.1, 181 aa)
Not found in this genome: ModC (COG4148), MoaE (COG0314), MobB (COG1763)

Pathway or system: Molybdopterin biosynthesis.
